Organism: Carica papaya
Source: MapMan bin assignment (PLAZA 5.0)

Genes assigned to this bin (8):
Cpa.g.sc65.110 Cpa.g.sc128.25 Cpa.g.sc116.8 Cpa.g.sc111.9 Cpa.g.sc226.3 Cpa.g.sc18.33 Cpa.g.sc216.15 Cpa.g.sc16.96

MapMan bin: Protein homeostasis > ubiquitin-proteasome system > ubiquitin-fold protein conjugation > ubiquitin conjugation (ubiquitylation) > ubiquitin-ligase E3 activities > RING-domain E3 ligase activities > RING-v-class E3 ligase
Identifier: 19.2.2.1.4.3.4
Parent bin: Protein homeostasis > ubiquitin-proteasome system > ubiquitin-fold protein conjugation > ubiquitin conjugation (ubiquitylation) > ubiquitin-ligase E3 activities > RING-domain E3 ligase activities
